Gluconeogenesis in Thiothrix caldifontis

Class: Carbohydrate biosynthesis. Proteins placed by automatic annotation (unreviewed entries).

Member: pyruvate, water dikinase (EC 2.7.9.2). Genes: SAMN05660964_03582 (A0A1H4GM86)
  pyruvate + ATP + H2O = phosphoenolpyruvate + AMP + phosphate + 2 H(+) [RHEA:11364]
Member: glucose-6-phosphate isomerase (EC 5.3.1.9). Genes: pgi (SAMN05660964_02981, A0A1H4FIM6)
  alpha-D-glucose 6-phosphate = beta-D-fructose 6-phosphate [RHEA:11816]
Member: triose-phosphate isomerase (EC 5.3.1.1). Genes: tpiA (SAMN05660964_02738, A0A1H4EW40)
  D-glyceraldehyde 3-phosphate = dihydroxyacetone phosphate [RHEA:18585]
Member: phosphoenolpyruvate carboxykinase (ATP) (EC 4.1.1.49). Genes: pckA (SAMN05660964_00870, A0A1H3YAJ8)
  oxaloacetate + ATP = phosphoenolpyruvate + ADP + CO2 [RHEA:18617]
